# Polyketide sugar unit biosynthesis - Acetobacterium malicum subsp. dehalogenans
KEGG pathway amaj00523
Organism: Acetobacterium malicum subsp. dehalogenans (Prokaryotes > Bacteria > Clostridia > Acetobacterium)
Genes are placed on KEGG's reference pathway by orthology. The organism may not use every step.
Only part of this genome's gene assignments is listed here.
Class: Metabolism > Metabolism of terpenoids and polyketides

dTDP-L-Rha biosynthesis, Glc-1P => dTDP-L-Rha (module M00793, complete in this genome):
Step 1: D-Glucose 1-phosphate => dTDP-glucose. Reaction R02328.
Step 2: dTDP-glucose => dTDP-4-oxo-6-deoxy-D-glucose. dTDP-glucose <=> dTDP-4-oxo-6-deoxy-D-glucose + H2O (R06513, EC 4.2.1.46). Catalysed by dTDP-glucose 4,6-dehydratase: rfbB (ACIUZZ_01160).
Step 3: dTDP-4-oxo-6-deoxy-D-glucose => dTDP-4-dehydro-beta-L-rhamnose. Reaction R06514.
Step 4: dTDP-4-dehydro-beta-L-rhamnose => dTDP-L-rhamnose. dTDP-L-rhamnose + NADP+ <=> dTDP-4-dehydro-beta-L-rhamnose + NADPH + H+ (R02777, EC 1.1.1.133). Catalysed by dTDP-4-dehydrorhamnose reductase: rfbD (ACIUZZ_01145).

Modules complete in this genome:
dTDP-L-Rha biosynthesis, Glc-1P => dTDP-L-Rha (M00793)
